Organism: Lactuca sativa
Source: MapMan bin assignment (PLAZA 5.0)

Genes assigned to this bin (3):
- Lsat_1_v5_gn_8_88160
- Lsat_1_v5_gn_7_38100
- Lsat_1_v5_gn_5_146080

MapMan bin: Protein biosynthesis > ribosome biogenesis > large ribosomal subunit (LSU) > LSU proteome > component RPL31
Identifier: 17.1.2.1.32
Parent bin: Protein biosynthesis > ribosome biogenesis > large ribosomal subunit (LSU) > LSU proteome
